Clusters of the STRING functional association network
Organism: Bacteroides ovatus

Peptidoglycan biosynthesis, and Regulation of cell shape: mrcA_2, murB, ftsL_1, murA, pbpF, spoVD_1, ALJ48184.1, ftsZ, ftsA, ALJ48187.1, murC, murG, ftsW, murD, mraY, murE, spoVD_2, ftsL_2, rsmH, mraZ, murF, ddl, ALJ48432.1, murI, mreB, mreC, mreD, ftsI, mrdB, mepM_1, alr
Mixed, incl. Domain of unknown function (DUF4972), and Domain of unknown function: ALJ47473.1, ALJ47773.1, ALJ47959.1, ALJ47960.1, ALJ48090.1, ALJ48091.1, ALJ48256.1, ALJ48257.1, ALJ48258.1, ALJ48259.1, ALJ48260.1, ALJ48261.1, ALJ48986.1
Mixed, incl. Domain of unknown function (DUF4972), and Domain of unknown function DUF4964: ALJ47473.1, ALJ47773.1, ALJ48256.1, ALJ48257.1, ALJ48258.1, ALJ48259.1, ALJ48260.1, ALJ48261.1
Peptidoglycan biosynthesis, and Regulation of cell shape: murB, ftsL_1, murA, spoVD_1, ALJ48184.1, ftsZ, ftsA, ALJ48187.1, murC, murG, ftsW, murD, mraY, murE, spoVD_2, ftsL_2, rsmH, mraZ, murF, ddl, mreB, mreC, mreD, ftsI, mrdB, alr
Domain of unknown function, and Invasin/intimin cell-adhesion fragments: ALJ47959.1, ALJ47960.1, ALJ48090.1, ALJ48091.1, ALJ48986.1
Peptidoglycan biosynthesis, and Reproduction: murB, ftsL_1, murA, spoVD_1, ALJ48184.1, ftsZ, ftsA, ALJ48187.1, murC, murG, ftsW, murD, mraY, murE, spoVD_2, ftsL_2, rsmH, mraZ, murF, ddl, alr
Mixed, incl. Alginate lyase, and Bacterial periplasmic substrate-binding proteins: afr, ALJ44837.1, ALJ44838.1, ALJ44839.1, ALJ44840.1, ALJ44841.1, ALJ44842.1, ALJ44843.1, lacZ_2, ugl_2, tcyA, ALJ44848.1, ALJ44851.1, ALJ44854.1, ALJ46129.1
Mixed, incl. IPT/TIG domain, and Alginate lyase: ALJ44838.1, ALJ44839.1, ALJ44840.1, ALJ44841.1, ALJ44842.1
Peptidoglycan biosynthesis: murB, murA, spoVD_1, murC, murG, ftsW, murD, mraY, murE, spoVD_2, murF, ddl, alr
Mixed, incl. Bacterial periplasmic substrate-binding proteins, and Oxidoreductase family, C-terminal alpha/beta domain: afr, tcyA, ALJ44848.1, ALJ44851.1, ALJ44854.1, ALJ46129.1
Mixed, incl. Pectin lyase fold, and Glycosyl hydrolase, family 88: pgl_2, yteR_1, pelA-2, rhgT_1, yesY_1, yesW_1, ALJ48463.1, ALJ48464.1, pemA_1, ALJ48466.1, ALJ48467.1, ALJ48468.1, ALJ48469.1, pemA_2, pgl_4, yteR_7, pemA_3, rhgT_2, ALJ48955.1, pelA, ALJ48957.1, pemA_4, ALJ48960.1, ALJ48961.1, ALJ48964.1, ALJ48965.1, ALJ48966.1, ALJ48967.1, ALJ48968.1, ALJ48969.1, ALJ48970.1, ALJ48971.1, pemA_5, pgl_5, rhgT_3, pehX_3, yesW_2, ALJ49010.1, yesY_2, yteR_8, yesX_2, yteR_9, rhgT_4, yesX_3, pehX_4, pelL, pgl_6, ALJ49047.1, pgl_7, xynB_10, pehX_5
Mixed, incl. Pectin lyase fold, and Glycosyl hydrolase, family 88: pgl_2, yteR_1, pelA-2, rhgT_1, yesY_1, yesW_1, pemA_1, pemA_2, pgl_4, yteR_7, pemA_3, rhgT_2, ALJ48955.1, pelA, ALJ48957.1, pemA_4, ALJ48960.1, ALJ48961.1, ALJ48964.1, ALJ48965.1, ALJ48966.1, ALJ48967.1, ALJ48968.1, ALJ48969.1, ALJ48970.1, ALJ48971.1, pemA_5, pgl_5, rhgT_3, pehX_3, yesW_2, ALJ49010.1, yesY_2, yteR_8, yesX_2, yteR_9, rhgT_4, yesX_3, pehX_4, pelL, pgl_6, ALJ49047.1, pgl_7, xynB_10, pehX_5
Mixed, incl. Pectin lyase fold, and Integrin alpha, N-terminal: pgl_2, yteR_1, pelA-2, rhgT_1, yesY_1, yesW_1, pemA_1, pemA_2, pgl_4, yteR_7, pemA_3, rhgT_2, ALJ48955.1, pelA, ALJ48957.1, pemA_4, ALJ48960.1, ALJ48961.1, ALJ48964.1, rhgT_3, pehX_3, yesW_2, ALJ49010.1, yesY_2, yteR_8, yesX_2, yteR_9, rhgT_4, yesX_3, pehX_4, pelL, pgl_6, ALJ49047.1, pgl_7, xynB_10, pehX_5
Pectin lyase fold, and Pectinesterase: pgl_2, yteR_1, pelA-2, rhgT_1, pemA_1, pemA_2, pgl_4, yteR_7, pemA_3, rhgT_2, ALJ48955.1, pelA, ALJ48957.1, pemA_4, ALJ48960.1, ALJ48961.1, ALJ48964.1, pehX_3, pehX_4, ALJ49047.1, pgl_7, xynB_10, pehX_5
Pectin lyase fold, and Pectinesterase: pelA-2, rhgT_1, pemA_1, pemA_2, pgl_4, pemA_3, ALJ48955.1, pelA, ALJ48957.1, pemA_4, ALJ48960.1, ALJ48961.1, ALJ48964.1, xynB_10, pehX_5
Mixed, incl. Glycosyl hydrolase family 57, and Pectinesterase: rhgT_1, pemA_2, ALJ48964.1, xynB_10, pehX_5
Mur ligase, central, and Vancomycin resistance: murC, murG, ftsW, murD, mraY, murE, murF, alr
Pectate lyase activity, and Pectinesterase, catalytic: pelA, ALJ48957.1, pemA_4, ALJ48960.1, ALJ48961.1
Glycoside hydrolase, family 28, and Aspartyl esterase: pgl_2, yteR_1, yteR_7, rhgT_2, pehX_3, pehX_4, ALJ49047.1, pgl_7
Mixed, incl. Integrin alpha, N-terminal, and GDSL-like Lipase/Acylhydrolase family: yesY_1, yesW_1, rhgT_3, yesW_2, ALJ49010.1, yesY_2, yteR_8, yesX_2, yteR_9, rhgT_4, yesX_3, pelL, pgl_6
Integrin alpha, N-terminal, and Domain of unknown function DUF6250: yesY_1, rhgT_3, yesW_2, ALJ49010.1, yesX_3
Mixed, incl. Integrin alpha, N-terminal, and Rhamnogalacturonan acetylesterase RhgT-like: yesY_2, yteR_8, yesX_2, yteR_9, rhgT_4
Mixed, incl. Domain of unknown function (DUF5123), and Pectinesterase: ALJ48967.1, ALJ48968.1, ALJ48969.1, ALJ48970.1, ALJ48971.1, pemA_5, pgl_5
Mixed, incl. Domain of unknown function (DUF4957), and Glycosyl hydrolase family 65, N-terminal domain: ALJ48464.1, ALJ48466.1, ALJ48467.1, ALJ48468.1, ALJ48469.1
Mixed, incl. Parallel beta-helix repeat, and Protein of unknown function DUF4450: lacL_1, yteR_5, ALJ48988.1, pehX_1, ALJ48990.1, pehX_2, uidA_5, ALJ48994.1, ALJ48995.1, ALJ48996.1, ALJ48998.1
Parallel beta-helix repeat, and Protein of unknown function DUF4450: ALJ48988.1, pehX_1, ALJ48990.1, pehX_2, uidA_5
Mixed, incl. Fasciclin domain, and Uncharacterized protein conserved in bacteria (DUF2264): ALJ47716.1, ALJ47717.1, ALJ47718.1, ALJ47719.1, yesX_1, ALJ47721.1, ALJ47722.1, ALJ47723.1, ALJ47724.1, ALJ47725.1, ALJ47726.1, ALJ47727.1, ugl_5, ALJ47730.1, ALJ47731.1, pgl_3, ALJ47733.1
Mixed, incl. Fasciclin domain, and alpha-L-rhamnosidase: ALJ47717.1, ALJ47718.1, ALJ47719.1, yesX_1, ALJ47721.1, ALJ47722.1, ALJ47723.1, ALJ47724.1, ALJ47725.1, ALJ47726.1, ALJ47727.1
Fasciclin domain, and Vitamin transport: ALJ47722.1, ALJ47723.1, ALJ47724.1, ALJ47725.1, ALJ47726.1, ALJ47727.1
Mixed, incl. Uncharacterized protein conserved in bacteria (DUF2264), and Glycosyl hydrolase family 65, N-terminal domain: ugl_5, ALJ47730.1, ALJ47731.1, pgl_3, ALJ47733.1
Fimbrillin-like, and Polysaccharide deacetylase: pgdA_4, yteR_10, ALJ49020.1, ALJ49021.1, ALJ49022.1, ALJ49024.1
Mixed, incl. Response to host, and Cytoplasmic side of membrane: ALJ49035.1, yteR_11, ALJ49038.1, ALJ49039.1, ALJ49040.1, ALJ49041.1, ALJ49042.1, ALJ49043.1, ALJ49044.1, btuB_22, ALJ49046.1, ALJ49048.1, ALJ49050.1, ALJ49051.1, ALJ49052.1, ALJ49053.1, ALJ49054.1, ALJ49055.1, ALJ49056.1, ALJ49057.1
Mixed, incl. Response to host, and Sialate O-acetylesterase: yteR_11, ALJ49038.1, ALJ49039.1, ALJ49040.1, ALJ49041.1, ALJ49042.1, ALJ49043.1, ALJ49044.1, btuB_22, ALJ49046.1
Four repeated domains in the Fasciclin I family of proteins, present in many other contexts., and EF-Hand 1, calcium-binding site: ALJ49040.1, ALJ49041.1, ALJ49042.1, ALJ49043.1, btuB_22
Mixed, incl. Cytoplasmic side of membrane, and O-Antigen ligase: ALJ49051.1, ALJ49052.1, ALJ49053.1, ALJ49054.1, ALJ49055.1, ALJ49056.1
Mixed, incl. Six-hairpin glycosidase superfamily, and Pectin lyase fold: ALJ44864.1, ALJ44865.1, ALJ44866.1, ALJ44867.1, ALJ44868.1, yicI_1, metH_3, sglT_1, ALJ45255.1, ALJ45256.1, ALJ45257.1, ALJ45259.1, hypBA2, ALJ45261.1, ALJ45263.1, nanB, ALJ45266.1, ALJ45268.1, hypBA1, ALJ45305.1, ALJ45306.1, ALJ45322.1, lacZ_3, ALJ45342.1, ALJ45344.1, ALJ45347.1, ALJ45348.1, ALJ46214.1, ALJ46215.1, ALJ46216.1, ALJ46477.1, nanM_2, ALJ46479.1, ALJ46480.1, btuB_14, ALJ46792.1, ALJ46793.1, ALJ46794.1, mepA_4, ALJ46796.1, ALJ46924.1, ALJ46926.1, ALJ47283.1, ziaA, ALJ47285.1, ALJ48917.1, ALJ48918.1, ALJ48920.1, ALJ48921.1, ALJ48922.1, csxA_6, ALJ48924.1, ALJ48925.1, ALJ48934.1, ALJ48935.1, ALJ48936.1, ALJ48937.1, ALJ48938.1, ALJ49240.1, ALJ49241.1
Mixed, incl. Six-hairpin glycosidase superfamily, and Pectin lyase fold: ALJ44867.1, ALJ45255.1, ALJ45256.1, ALJ45257.1, ALJ45259.1, hypBA2, ALJ45261.1, ALJ45263.1, nanB, ALJ45266.1, ALJ45268.1, hypBA1, ALJ45305.1, ALJ45306.1, ALJ45322.1, lacZ_3, ALJ45342.1, ALJ45344.1, ALJ45347.1, ALJ45348.1, ALJ46214.1, ALJ46215.1, ALJ46216.1, ALJ46477.1, nanM_2, ALJ46479.1, ALJ46480.1, btuB_14, ALJ46792.1, ALJ46793.1, ALJ46794.1, mepA_4, ALJ46796.1, ALJ46924.1, ALJ46926.1, ALJ47283.1, ziaA, ALJ47285.1, ALJ48917.1, ALJ48918.1, ALJ48920.1, ALJ48921.1, ALJ48922.1, csxA_6, ALJ48924.1, ALJ48925.1, ALJ48934.1, ALJ48935.1, ALJ48936.1, ALJ48937.1, ALJ48938.1, ALJ49240.1, ALJ49241.1
Mixed, incl. Six-hairpin glycosidase superfamily, and Pectin lyase fold: ALJ44867.1, ALJ45255.1, ALJ45256.1, ALJ45257.1, ALJ45259.1, hypBA2, ALJ45261.1, ALJ45263.1, nanB, ALJ45266.1, ALJ45268.1, hypBA1, ALJ45305.1, ALJ45306.1, ALJ45322.1, lacZ_3, ALJ45342.1, ALJ45344.1, ALJ45347.1, ALJ45348.1, ALJ46477.1, nanM_2, ALJ46479.1, ALJ46480.1, ALJ46924.1, ALJ46926.1, ALJ48917.1, ALJ48918.1, ALJ48920.1, ALJ48921.1, ALJ48922.1, csxA_6, ALJ48924.1, ALJ48925.1, ALJ48934.1, ALJ48935.1, ALJ48936.1, ALJ48937.1, ALJ48938.1, ALJ49240.1, ALJ49241.1
Mixed, incl. Bacterial alpha-L-rhamnosidase C-terminal domain, and Pectin lyase fold: ALJ44867.1, ALJ45255.1, ALJ45256.1, ALJ45257.1, ALJ45259.1, hypBA2, ALJ45261.1, ALJ45263.1, nanB, ALJ45266.1, hypBA1, ALJ45305.1, ALJ45306.1, ALJ45322.1, lacZ_3, ALJ45342.1, ALJ45344.1, ALJ45347.1, ALJ45348.1, ALJ46477.1, nanM_2, ALJ46479.1, ALJ46480.1, ALJ46924.1, ALJ46926.1, ALJ48917.1, ALJ48918.1, ALJ48920.1, ALJ48921.1, ALJ48922.1, csxA_6, ALJ48924.1, ALJ48925.1
Mixed, incl. Bacterial alpha-L-rhamnosidase C-terminal domain, and Pectin lyase fold: ALJ44867.1, ALJ45255.1, ALJ45256.1, ALJ45257.1, ALJ45259.1, hypBA2, ALJ45261.1, ALJ45263.1, nanB, ALJ45266.1, hypBA1, ALJ45305.1, ALJ45306.1, ALJ45322.1, lacZ_3, ALJ45342.1, ALJ45344.1, ALJ45347.1, ALJ45348.1, ALJ46477.1, nanM_2, ALJ46479.1, ALJ46480.1, ALJ46924.1, ALJ46926.1
